IMP biosynthesis via de novo pathway in Natrinema pellirubrum DSM 15624

Class: Purine metabolism. Proteins placed by automatic annotation (unreviewed entries).

Sub-pathway: 5-amino-1-(5-phospho-D-ribosyl)imidazole from N(2)-formyl-N(1)-(5-phospho-D-ribosyl)glycinamide
Step 1 of 2: phosphoribosylformylglycinamidine synthase (EC 6.3.5.3). Genes: purS (C488_09801, L0JNW2), purL (C488_11058, L0JPC5)
  N(2)-formyl-N(1)-(5-phospho-beta-D-ribosyl)glycinamide + L-glutamine + ATP + H2O = 2-formamido-N(1)-(5-O-phospho-beta-D-ribosyl)acetamidine + L-glutamate + ADP + phosphate + H(+) [RHEA:17129]
Step 1 of 2: phosphoribosylformylglycinamidine synthase (EC 6.3.5.3); glutaminase (EC 3.5.1.2). Genes: purQ (C488_09806, L0JN39)
  N(2)-formyl-N(1)-(5-phospho-beta-D-ribosyl)glycinamide + L-glutamine + ATP + H2O = 2-formamido-N(1)-(5-O-phospho-beta-D-ribosyl)acetamidine + L-glutamate + ADP + phosphate + H(+) [RHEA:17129]
  L-glutamine + H2O = L-glutamate + NH4(+) [RHEA:15889]
Step 2 of 2: phosphoribosylformylglycinamidine cyclo-ligase (EC 6.3.3.1). Genes: purM (C488_11233, L0JNR5)
  2-formamido-N(1)-(5-O-phospho-beta-D-ribosyl)acetamidine + ATP = 5-amino-1-(5-phospho-beta-D-ribosyl)imidazole + ADP + phosphate + H(+) [RHEA:23032]

Sub-pathway: 5-amino-1-(5-phospho-D-ribosyl)imidazole-4-carboxylate from 5-amino-1-(5-phospho-D-ribosyl)imidazole (N5-CAIR route)
Step 1 of 2: 5-(carboxyamino)imidazole ribonucleotide synthase (EC 6.3.4.18). Genes: purK (C488_09354, L0JR57)
  5-amino-1-(5-phospho-beta-D-ribosyl)imidazole + hydrogencarbonate + ATP = 5-carboxyamino-1-(5-phospho-D-ribosyl)imidazole + ADP + phosphate + 2 H(+) [RHEA:19317]
Step 2 of 2: 5-(carboxyamino)imidazole ribonucleotide mutase (EC 5.4.99.18). Genes: purE (C488_09364, L0JPU2)
  5-carboxyamino-1-(5-phospho-D-ribosyl)imidazole + H(+) = 5-amino-1-(5-phospho-D-ribosyl)imidazole-4-carboxylate [RHEA:13193]

Sub-pathway: 5-amino-1-(5-phospho-D-ribosyl)imidazole-4-carboxamide from 5-amino-1-(5-phospho-D-ribosyl)imidazole-4-carboxylate
Step 1 of 2: phosphoribosylaminoimidazolesuccinocarboxamide synthase (EC 6.3.2.6). Genes: purC (C488_09761, L0JRC4)
  5-amino-1-(5-phospho-D-ribosyl)imidazole-4-carboxylate + L-aspartate + ATP = (2S)-2-[5-amino-1-(5-phospho-beta-D-ribosyl)imidazole-4-carboxamido]succinate + ADP + phosphate + 2 H(+) [RHEA:22628]
Step 2 of 2: adenylosuccinate lyase (EC 4.3.2.2). Genes: C488_10141 (L0JQV1)
  N(6)-(1,2-dicarboxyethyl)-AMP = fumarate + AMP [RHEA:16853]
  (2S)-2-[5-amino-1-(5-phospho-beta-D-ribosyl)imidazole-4-carboxamido]succinate = 5-amino-1-(5-phospho-beta-D-ribosyl)imidazole-4-carboxamide + fumarate [RHEA:23920]

Sub-pathway: IMP from 5-formamido-1-(5-phospho-D-ribosyl)imidazole-4-carboxamide
Step 1 of 1: IMP cyclohydrolase (EC 3.5.4.10). Genes: purO (C488_18615, L0JRY9)
  IMP + H2O = 5-formamido-1-(5-phospho-D-ribosyl)imidazole-4-carboxamide [RHEA:18445]

Sub-pathway: N(1)-(5-phospho-D-ribosyl)glycinamide from 5-phospho-alpha-D-ribose 1-diphosphate
Step 1 of 2: amidophosphoribosyltransferase (EC 2.4.2.14). Genes: purF (C488_00974, L9Z754)
  5-phospho-beta-D-ribosylamine + L-glutamate + diphosphate = 5-phospho-alpha-D-ribose 1-diphosphate + L-glutamine + H2O [RHEA:14905]
Step 2 of 2: phosphoribosylamine--glycine ligase (EC 6.3.4.13). Genes: purD (C488_11604, L0JPM6)
  5-phospho-beta-D-ribosylamine + glycine + ATP = N(1)-(5-phospho-beta-D-ribosyl)glycinamide + ADP + phosphate + H(+) [RHEA:17453]
